One subsystem of 1944635.3 (emmamglass/ProbioticsAndWomensHealth), a genome-scale metabolic model of Sutterella seckii: 3 reactions and 3 genes.
The model file names no subsystems; reactions are grouped by the subsystem or pathway that their identifiers have in BiGG, VMH, KEGG or MetaCyc, so a group may be only a fragment of its pathway.
Gene identifiers with a prefix, such as sutk:FG381_01715, appear to be sequence matches in KEGG and can belong to other species.

1. rxn02527, EC 1.1.1.-
   Butanal + NADH + H+ <=> n-Butanol + NAD  (cytosol)
   Genes: sutk:FG381_01715 or cpas:Clopa_2874

2. ENZRXN-201-RXN, EC 1.1.1.-
   NADPH + H+ + Butanal <=> NADP + n-Butanol  (cytosol)
   Genes: sutk:FG381_01715 or cpas:Clopa_2874

3. Butanoyl-CoA:acetate CoA-transferase, EC 2.8.3.8
   Acetate + Butyryl-CoA <=> Butyrate + Acetyl-CoA  (cytosol)
   Genes: sutk:FG381_00145

Subsystem: Butanoate metabolism